Lipoprotein biosynthesis (diacylglyceryl transfer) in Geoalkalibacter ferrihydriticus DSM 17813

Class: Protein modification. Proteins placed by automatic annotation (unreviewed entries).

Member: phosphatidylglycerol--prolipoprotein diacylglyceryl transferase (EC 2.5.1.145). Genes: lgt (GFER_10745, A0A0C2HVE8)
  L-cysteinyl-[prolipoprotein] + a 1,2-diacyl-sn-glycero-3-phospho-(1'-sn-glycerol) = an S-1,2-diacyl-sn-glyceryl-L-cysteinyl-[prolipoprotein] + sn-glycerol 1-phosphate + H(+) [RHEA:56712]
